# Glutathione metabolism - Candidatus Phytoplasma luffae
KEGG pathway pluf00480
Organism: Candidatus Phytoplasma luffae (Prokaryotes > Bacteria > Mycoplasmatota > Phytoplasma)
Projected from a reference pathway through KEGG orthologs, so not all of it need apply to this organism.
Class: Metabolism > Metabolism of other amino acids

## Reactions
- Cys-Gly => Glycine + L-Cysteine. Cys-Gly + H2O <=> L-Cysteine + Glycine (R00899, EC 3.4.11.1). Catalysed by leucyl aminopeptidase: pepA (LFWB_0160).
- R-S-Cysteinylglycine => S-Substituted L-cysteine + Glycine. R-S-Cysteinylglycine + H2O <=> S-Substituted L-cysteine + Glycine (R04951, EC 3.4.11.1). Catalysed by leucyl aminopeptidase: pepA.
